Organism: Dioscorea dumetorum
Source: MapMan bin assignment (PLAZA 5.0)

Genes assigned to this bin (5):
DDU445G0092, DDU743G0142, DDU556G0464, DDU801G0469, DDU791G0034

MapMan bin: Solute transport > carrier-mediated transport > DMT superfamily > NST-TPT group > nucleotide sugar transporter (GONST1/2/3/4)
Identifier: 24.2.1.1.4
Parent bin: Solute transport > carrier-mediated transport > DMT superfamily > NST-TPT group
